# Fatty acid degradation - Alloacidobacterium dinghuense
KEGG pathway adin00071
Organism: Alloacidobacterium dinghuense (Prokaryotes > Bacteria > Acidobacteriota > Alloacidobacterium)
Genes are placed on KEGG's reference pathway by orthology. The organism may not use every step.
Class: Metabolism > Lipid metabolism

Reactions
(S)-3-Hydroxyhexadecanoyl-CoA <=> 3-Oxopalmitoyl-CoA. (S)-3-Hydroxyhexadecanoyl-CoA + NAD+ <=> 3-Oxopalmitoyl-CoA + NADH + H+ (R04737, EC 1.1.1.35). Catalysed by 3-hydroxyacyl-CoA dehydrogenase: H7849_10965.
3-Oxopalmitoyl-CoA <=> Tetradecanoyl-CoA + Acetyl-CoA. Tetradecanoyl-CoA + Acetyl-CoA <=> CoA + 3-Oxopalmitoyl-CoA (R03991, EC 2.3.1.16). Catalysed by acetyl-CoA acyltransferase: H7849_10955.
(S)-3-Hydroxytetradecanoyl-CoA <=> 3-Oxotetradecanoyl-CoA. (S)-3-Hydroxytetradecanoyl-CoA + NAD+ <=> 3-Oxotetradecanoyl-CoA + NADH (R04739, EC 1.1.1.35). Catalysed by 3-hydroxyacyl-CoA dehydrogenase: H7849_10965.
3-Oxotetradecanoyl-CoA <=> Lauroyl-CoA + Acetyl-CoA. Lauroyl-CoA + Acetyl-CoA <=> CoA + 3-Oxotetradecanoyl-CoA (R03858, EC 2.3.1.16). Catalysed by acetyl-CoA acyltransferase: H7849_10955.
(S)-3-Hydroxydodecanoyl-CoA <=> 3-Oxododecanoyl-CoA. (S)-3-Hydroxydodecanoyl-CoA + NAD+ <=> 3-Oxododecanoyl-CoA + NADH + H+ (R04741, EC 1.1.1.35). Catalysed by 3-hydroxyacyl-CoA dehydrogenase: H7849_10965.
3-Oxododecanoyl-CoA <=> Decanoyl-CoA + Acetyl-CoA. Decanoyl-CoA + Acetyl-CoA <=> CoA + 3-Oxododecanoyl-CoA (R04742, EC 2.3.1.16). Catalysed by acetyl-CoA acyltransferase: H7849_10955.
(S)-Hydroxydecanoyl-CoA <=> 3-Oxodecanoyl-CoA. (S)-Hydroxydecanoyl-CoA + NAD+ <=> 3-Oxodecanoyl-CoA + NADH + H+ (R04743, EC 1.1.1.35). Catalysed by 3-hydroxyacyl-CoA dehydrogenase: H7849_10965.
3-Oxodecanoyl-CoA <=> Octanoyl-CoA + Acetyl-CoA. Octanoyl-CoA + Acetyl-CoA <=> CoA + 3-Oxodecanoyl-CoA (R03778, EC 2.3.1.16). Catalysed by acetyl-CoA acyltransferase: H7849_10955.
(S)-3-Hydroxyoctanoyl-CoA <=> 3-Oxooctanoyl-CoA. (S)-3-Hydroxyoctanoyl-CoA + NAD+ <=> 3-Oxooctanoyl-CoA + NADH + H+ (R04745, EC 1.1.1.35). Catalysed by 3-hydroxyacyl-CoA dehydrogenase: H7849_10965.
3-Oxooctanoyl-CoA <=> Hexanoyl-CoA + Acetyl-CoA. Hexanoyl-CoA + Acetyl-CoA <=> CoA + 3-Oxooctanoyl-CoA (R04747, EC 2.3.1.16). Catalysed by acetyl-CoA acyltransferase: H7849_10955.
(S)-Hydroxyhexanoyl-CoA <=> 3-Oxohexanoyl-CoA. (S)-Hydroxyhexanoyl-CoA + NAD+ <=> 3-Oxohexanoyl-CoA + NADH + H+ (R04748, EC 1.1.1.35). Catalysed by 3-hydroxyacyl-CoA dehydrogenase: H7849_10965.
3-Oxohexanoyl-CoA <=> Butanoyl-CoA + Acetyl-CoA. Acetyl-CoA + Butanoyl-CoA <=> CoA + 3-Oxohexanoyl-CoA (R01177, EC 2.3.1.16, 2.3.1.9). Catalysed by acetyl-CoA C-acetyltransferase: H7849_00010; acetyl-CoA acyltransferase: H7849_10955.
(S)-3-Hydroxybutanoyl-CoA <=> Acetoacetyl-CoA. (S)-3-Hydroxybutanoyl-CoA + NAD+ <=> Acetoacetyl-CoA + NADH + H+ (R01975, EC 1.1.1.35). Catalysed by 3-hydroxyacyl-CoA dehydrogenase: H7849_10965.
Acetoacetyl-CoA <=> Acetyl-CoA. 2 Acetyl-CoA <=> CoA + Acetoacetyl-CoA (R00238, EC 2.3.1.16, 2.3.1.9). Catalysed by acetyl-CoA C-acetyltransferase: H7849_00010; acetyl-CoA acyltransferase: H7849_10955.
Hexadecanoic acid <=> Palmitoyl-CoA. ATP + Hexadecanoic acid + CoA <=> AMP + Palmitoyl-CoA + Diphosphate (R01280, EC 6.2.1.3). Catalysed by long-chain-fatty-acid---CoA ligase: H7849_25600, H7849_07925.
Glutaryl-CoA => Crotonoyl-CoA. Glutaryl-CoA + FAD <=> FADH2 + Crotonoyl-CoA + CO2 (R02487, EC 1.3.8.6). Catalysed by glutaryl-CoA dehydrogenase: H7849_03910.
Primary alcohol <=> Aldehyde. Primary alcohol + NAD+ <=> Aldehyde + NADH + H+ (R00623, EC 1.1.1.1). Catalysed by alcohol dehydrogenase: H7849_23390; alcohol dehydrogenase, propanol-preferring: H7849_03210.
Aldehyde <=> Fatty acid. Aldehyde + NAD+ + H2O <=> Fatty acid + NADH + H+ (R00631, EC 1.2.1.3). Catalysed by aldehyde dehydrogenase (NAD+): H7849_11670, H7849_20950, H7849_23385.

Modules complete in this genome
beta-Oxidation, acyl-CoA synthesis (M00086)
